Streptococcus dysgalactiae subsp. equisimilis MGCS35808

Carbohydrate-active enzymes of this genome, by CAZy family (locus or protein name [GenBank protein]).
Taxonomy ID: 119602
Lineage: cellular organisms; Bacteria; Bacillati; Bacillota; Bacilli; Lactobacillales; Streptococcaceae; Streptococcus; Streptococcus dysgalactiae group; Streptococcus dysgalactiae
Glycoside Hydrolases (GH) in 32 proteins; GlycosylTransferases (GT) in 16 proteins; Polysaccharide Lyases (PL) in 2 proteins; Carbohydrate Esterases (CE) in 2 proteins; Carbohydrate-Binding Modules (CBM) in 8 proteins

GH1 (3): ABVA47_03160 [XHW83868.1]; ABVA47_06635 [XHW82621.1]; ABVA47_07945 [XHW82873.1]
GH2 (2): ABVA47_07025 (UidA) [XHW82694.1]; ABVA47_07895 [XHW82863.1]
GH3 (1): ABVA47_06990 [XHW82687.1]
GH13 (5): ABVA47_01835 [XHW83628.1]; ABVA47_01310 (DexB) [XHW83539.1]; ABVA47_02980 [XHW83835.1]; ABVA47_10055 (TreC) [XHW83255.1]; ABVA47_09105 [XHW83080.1]
GH23 (1): ABVA47_04980 [XHW84213.1]
GH25 (1): ABVA47_03330 [XHW83902.1]
GH32 (1): ABVA47_08970 [XHW83054.1]
GH35 (1): ABVA47_03630 [XHW83958.1]
GH38 (1): ABVA47_07965 [XHW82877.1]
GH73 (4): ABVA47_08765 [XHW83017.1]; ABVA47_08930 [XHW83046.1]; ABVA47_04300 [XHW84086.1]; ABVA47_04295 [XHW84085.1]
GH77 (1): ABVA47_06495 (MalQ) [XHW82595.1]
GH84 (1): ABVA47_07950 [XHW82874.1]
GH88 (1): ABVA47_03480 [XHW83930.1]
GH92 (1): ABVA47_07935 [XHW82871.1]
GH125 (1): ABVA47_07960 [XHW82876.1]
GHnc (3): ABVA47_05075 [XHW84230.1]; ABVA47_10450 [XHW83326.1]; ABVA47_01575 [XHW83589.1]
GT2 (4): ABVA47_04020 [XHW84030.1]; ABVA47_02950 [XHW83830.1]; ABVA47_04010 [XHW84028.1]; ABVA47_03995 [XHW84025.1]
GT4 (4): ABVA47_02990 [XHW83837.1]; ABVA47_03990 (Cps2T) [XHW84024.1]; ABVA47_02985 [XHW83836.1]; ABVA47_04035 [XHW84033.1]
GT5 (1): ABVA47_03835 (GlgA) [XHW83996.1]
GT28 (1): ABVA47_07540 [XHW82797.1]
GT35 (1): ABVA47_06490 (GlgP) [XHW82594.1]
GT51 (3): ABVA47_00765 (Pbp1B) [XHW83441.1]; ABVA47_08245 (Pbp1A) [XHW82918.1]; ABVA47_09905 (Pbp2A) [XHW83228.1]
GT119 (2): ABVA47_03365 [XHW83909.1]; ABVA47_03715 [XHW83973.1]
PL12 (1): ABVA47_03460 [XHW83926.1]
CE4 (1): ABVA47_07095 [XHW82708.1]
CE9 (1): ABVA47_08415 (NagA) [XHW82951.1]
CBM34+GH13 (1): ABVA47_06545 [XHW82605.1]
CBM41+CBM41+CBM48+GH13 (1): ABVA47_01315 [XHW83540.1]
CBM41+CBM48+GH13 (1): ABVA47_03815 (PulA) [XHW84318.1]
CBM48+GH13 (1): ABVA47_03820 (GlgB) [XHW83993.1]
CBM50 (1): ABVA47_02720 [XHW83793.1]
CBM70+PL8 (1): ABVA47_03510 [XHW83936.1]